Organism: Oryza sativa Japonica Group
Source: MapMan bin assignment (MapMan store resource 541)

Genes assigned to this bin (1):
- LOC4328364 (probable arabinose 5-phosphate isomerase)

MapMan bin: Cell wall organisation > pectin > rhamnogalacturonan II > biosynthesis > 2-keto-3-deoxymanno-octulosonic acid (KDO) biosynthesis > D-arabinose-5-phosphate isomerase
Identifier: 21.3.3.1.2.1
Parent bin: Cell wall organisation > pectin > rhamnogalacturonan II > biosynthesis > 2-keto-3-deoxymanno-octulosonic acid (KDO) biosynthesis
